Organism: endosymbiont of Escarpia spicata. Proteins placed by automatic annotation (unreviewed entries).

Member: UDP-glucose 4-epimerase (EC 5.1.3.2). Genes: galE (DIZ78_02555, A0A370DT46)
  UDP-alpha-D-glucose = UDP-alpha-D-galactose [RHEA:22168]

Pathway: galactose metabolism (carbohydrate metabolism) in endosymbiont of Escarpia spicata.
